# Vesicle trafficking > Golgi-ER retrograde trafficking > vesicle tethering > DSL1 tethering complex > component MIP2

Organism: Ceratophyllum demersum
Source: MapMan bin assignment (PLAZA 5.0)

Genes assigned to this bin (1):
- CDE02G3740

Identifier: 22.2.3.2.3
Parent bin: Vesicle trafficking > Golgi-ER retrograde trafficking > vesicle tethering > DSL1 tethering complex
